Pyridoxine 5'-phosphate biosynthesis in Hypocryptadius cinnamomeus

Class: Cofactor biosynthesis. Proteins placed by automatic annotation (unreviewed entries).

Sub-pathway: pyridoxine 5'-phosphate from D-erythrose 4-phosphate
Step 3 of 5: phosphoserine transaminase (EC 2.6.1.52). Genes: Psat1 (HYPCIN_R03645, A0A7L2PS85)
  O-phospho-L-serine + 2-oxoglutarate = 3-phosphooxypyruvate + L-glutamate [RHEA:14329]
